MapMan bin: RNA processing > pre-RNA splicing > U2-type-intron-specific major spliceosome > U2 small nuclear ribonucleoprotein particle (snRNP) > protein factor (U2B)
Species: Arabidopsis thaliana
Database: MapMan bin assignment (MapMan store resource 532)
Identifier: 16.1.1.2.2
Parent bin: RNA processing > pre-RNA splicing > U2-type-intron-specific major spliceosome > U2 small nuclear ribonucleoprotein particle (snRNP)

Genes assigned to this bin (2):
- U2B'' (U2 small nuclear ribonucleoprotein B)
- AT1G06960 (RNA-binding (RRM/RBD/RNP motifs) family protein)
